Organism: Elaeis guineensis
Source: MapMan bin assignment (PLAZA 5.0)

Genes assigned to this bin (1):
- p5.00_sc01296_p0002

MapMan bin: Protein homeostasis > protein quality control > ER Quality Control (ERQC) machinery > BiP chaperone system > nucleotide exchange factor (Sil1)
Identifier: 19.1.1.2.6
Parent bin: Protein homeostasis > protein quality control > ER Quality Control (ERQC) machinery > BiP chaperone system
